Protein export - Tsukamurella paurometabola
KEGG pathway tpr03060
Organism: Tsukamurella paurometabola (Prokaryotes > Bacteria > Actinomycetota > Tsukamurella)
Genes are placed on KEGG's reference pathway by orthology. The organism may not use every step.
Class: Genetic Information Processing > Folding, sorting and degradation

The protein export is the active transport of proteins from the cytoplasm to the exterior of the cell, or to the periplasmic compartment in Gram-negative bacteria. The sec dependent pathway is the general protein export system that transports newly synthesized proteins into or across the cell membrane. The translocation channel is formed from a conserved trimeric membrane protein complex, called the Sec61/SecY complex. The twin-arginine translocation (Tat) pathway is another protein transport system that transports folded proteins in bacteria, archaea, and chloroplasts. Many Tat systems comprise three functionally different membrane proteins, TatA, TatB, and TatC, but TatA and TatE seem to have overlapping functions, with TatA having by far the more important role.

## Genes
Tpau_2677: arsenite-transporting ATPase [K01551; EC 7.3.2.7, 7.3.-.-]
ffs (Tpau_R0052): signal recognition particle 4.5S RNA [K01983]
Tpau_1081: preprotein translocase, SecA subunit [K03070; EC 7.4.2.8]
Tpau_2342: SecA DEAD domain protein [K03070; EC 7.4.2.8]
Tpau_1942: preprotein translocase subunit SecD [K03072]
Tpau_0740: preprotein translocase subunit SecE [K03073]
Tpau_1943: preprotein translocase subunit SecF [K03074]
Tpau_2537: preprotein translocase subunit SecG [K03075]
Tpau_3397: preprotein translocase subunit SecY [K03076]
Tpau_1631: signal peptidase I [K03100; EC 3.4.21.89]
Tpau_2628: lipoprotein signal peptidase [K03101; EC 3.4.23.36]
Tpau_1611: signal recognition particle protein [K03106; EC 3.6.5.4]
Tpau_1607: fused signal recognition particle receptor [K03110]
Tpau_2169: sec-independent protein translocase protein TatA [K03116]
Tpau_1070: sec-independent protein translocase protein TatB [K03117]
Tpau_2170: sec-independent protein translocase protein TatC [K03118]
Tpau_1941: preprotein translocase subunit YajC [K03210]
